5-phospho-alpha-D-ribose 1-diphosphate biosynthesis in Acidocella aminolytica 101 = DSM 11237

Class: Metabolic intermediate biosynthesis. Proteins placed by automatic annotation (unreviewed entries).

Sub-pathway: 5-phospho-alpha-D-ribose 1-diphosphate from D-ribose 5-phosphate (route I)
Step 1 of 1: ribose-phosphate diphosphokinase (EC 2.7.6.1). Genes: prs (Aam_018_017, A0A0D6PDC0)
  D-ribose 5-phosphate + ATP = 5-phospho-alpha-D-ribose 1-diphosphate + AMP + H(+) [RHEA:15609]
